Protein homeostasis > ubiquitin-proteasome system > 26S proteasome > 20S core particle > beta-type components > component beta type-6
Vanilla planifolia, MapMan bin assignment (PLAZA 5.0)

Identifier: 19.2.5.1.2.6
Parent bin: Protein homeostasis > ubiquitin-proteasome system > 26S proteasome > 20S core particle > beta-type components

Genes assigned to this bin (3):
- HPP92_003336
- HPP92_003304
- HPP92_003327
